MapMan bin: Photosynthesis > calvin cycle > ribulose-1,5-bisphosphat carboxylase/oxygenase (RuBisCo) activity > RuBisCo assembly > CPN60 chaperonin heterodimer
Species: Chlamydomonas reinhardtii
Database: MapMan bin assignment (PLAZA 5.0)
Identifier: 1.2.1.2.1
Parent bin: Photosynthesis > calvin cycle > ribulose-1,5-bisphosphat carboxylase/oxygenase (RuBisCo) activity > RuBisCo assembly
Child terms with annotated genes: Photosynthesis > calvin cycle > ribulose-1,5-bisphosphat carboxylase/oxygenase (RuBisCo) activity > RuBisCo assembly > CPN60 chaperonin heterodimer > subunit alpha (1); Photosynthesis > calvin cycle > ribulose-1,5-bisphosphat carboxylase/oxygenase (RuBisCo) activity > RuBisCo assembly > CPN60 chaperonin heterodimer > subunit beta (2)

Photosynthesis > calvin cycle > ribulose-1,5-bisphosphat carboxylase/oxygenase (RuBisCo) activity > RuBisCo assembly > CPN60 chaperonin heterodimer > subunit alpha (1):
CHLRE_04g231222v5

Photosynthesis > calvin cycle > ribulose-1,5-bisphosphat carboxylase/oxygenase (RuBisCo) activity > RuBisCo assembly > CPN60 chaperonin heterodimer > subunit beta (2):
- CHLRE_07g339150v5 (uncharacterized protein)
- CHLRE_17g741450v5 (uncharacterized protein)
